DNA replication Initiation

Organism: Cicer arietinum
Source: Plant Reactome R-CAR-9675824; GO: DNA replication initiation (GO:0006270)

Inferred computationally, by protein orthology, from the curated rice pathway; names of forms and residue numbers follow that pathway's proteins.

Part of: Synthesis of DNA

Steps (the source gives no order):

Step 1. MCM2-7 mediated fork unwinding
Reaction: Replication Fork → Unwound Replication Fork
Location: nucleoplasm
Catalysed by: MCM2-7, helicase activity
Where:
  MCM2-7 = complex of 4 Ca_12014, Ca_05156, Ca_15408
Follows, from another pathway: Loading of MCM2-7 (in Assembly of pre-replication complex)
Leads on, in another pathway, to: Leading strand synthesis; Lagging strand synthesis

Step 2. Synthesis of 20 nucelotide primer at origin
Reaction: RNA primer:origin duplex:DNA polymerase alpha:primase complex + dATP + dCTP + dGTP + dTTP → RNA primer:origin duplex:DNA primer
Location: nucleoplasm
Catalysed by: DNA polymerase alpha:primase, DNA-directed DNA polymerase activity (EC 2.7.7.7)
Where:
  RNA primer:origin duplex:DNA polymerase alpha:primase complex = complex of RNA primer, origin of replication, DNA polymerase alpha:primase
  DNA polymerase alpha:primase = complex of Ca_02160, Ghost homologue of POLA2, Ghost homologue of POLA3, Ghost homologue of POLA4
  RNA primer:origin duplex:DNA primer = complex of DNA primer, RNA primer:origin duplex:DNA polymerase alpha:primase complex
Leads on, in another pathway, to: Binding of RFC (in Leading strand synthesis)

Genes (4): Ca_02160, Ca_05156, Ca_12014, Ca_15408